# Viral life cycle - HIV-1 - Bifidobacterium subtile
KEGG pathway bsue03250
Organism: Bifidobacterium subtile (Prokaryotes > Bacteria > Actinomycetota > Bifidobacterium)
The steps and any description are KEGG's general ones. This genome's genes are matched to them by orthology.
Class: Genetic Information Processing > Information processing in viruses

Genes
* BS3272_07435: peptidylprolyl isomerase [K03767; EC 5.2.1.8]
